Organism: Corynespora cassiicola Philippines. Proteins placed by automatic annotation (unreviewed entries).

Member: enoyl-CoA hydratase 2 (EC 4.2.1.119); (3R)-hydroxyacyl-CoA dehydrogenase (EC 1.1.1.n12). Genes: BS50DRAFT_572345 (A0A2T2NV72)
  a (3R)-3-hydroxyacyl-CoA = a (2E)-enoyl-CoA + H2O [RHEA:26526]
  a (3R)-3-hydroxyacyl-CoA + NAD(+) = a 3-oxoacyl-CoA + NADH + H(+) [RHEA:32711]
Other members. Genes: BS50DRAFT_568929 (A0A2T2P6R8)

Pathway: fatty acid beta-oxidation (lipid metabolism) in Corynespora cassiicola Philippines.
